One subsystem of KBase model GCF_000316685.1, a genome-scale metabolic model of Synechococcus sp. PCC 6312: 7 reactions and 5 genes.
The model file names no subsystems; reactions are grouped by the subsystem or pathway that their identifiers have in BiGG, VMH, KEGG or MetaCyc, so a group may be only a fragment of its pathway.

1. 5-methyltetrahydrofolate:NADP+ oxidoreductase, EC 1.5.1.20
   NADP + 5-Methyltetrahydrofolate ⇌ NADPH + H+ + 5-10-Methylenetetrahydrofolate  (cytosol)
   Genes: SYN6312_RS14280

2. 5,10-methylenetetrahydrofolate:NADP+ oxidoreductase, EC 1.5.1.5
   NADP + 5-10-Methylenetetrahydrofolate ⇌ NADPH + 5-10-Methenyltetrahydrofolate  (cytosol)
   Genes: SYN6312_RS04655

3. 5,10-Methenyltetrahydrofolate 5-hydrolase(decyclizing), EC 3.5.4.9
   H2O + 5-10-Methenyltetrahydrofolate ⇌ H+ + 10-Formyltetrahydrofolate  (cytosol)
   Genes: SYN6312_RS04655

4. 5-methyltetrahydrofolate:NAD+ oxidoreductase, EC 1.5.1.20
   NAD + 5-Methyltetrahydrofolate ⇌ NADH + H+ + 5-10-Methylenetetrahydrofolate  (cytosol)
   Genes: SYN6312_RS14280

5. 5-Formyltetrahydrofolate cyclo-ligase (ADP-forming), EC 6.3.3.2
   ATP + 5-Formyltetrahydrofolate → ADP + Phosphate + 5-10-Methenyltetrahydrofolate  (cytosol)
   Genes: SYN6312_RS12860

6. 5,6,7,8-Tetrahydrofolate:NADP+ oxidoreductase, EC 1.5.1.3
   NADP + Tetrahydrofolate ⇌ NADPH + H+ + Dihydrofolate  (cytosol)
   Genes: SYN6312_RS04060 and SYN6312_RS08765

7. Dihydrofolate:NADP+ oxidoreductase, EC 1.5.1.3
   NADP + Dihydrofolate ⇌ NADPH + H+ + Folate  (cytosol)
   Genes: SYN6312_RS04060 and SYN6312_RS08765

Subsystem: One carbon pool by folate